Regulon: RrC1448_p1 targets
Species: Raphanus raphanistrum
Database: PlantRegMap
Method: promoter scan with the factor's binding motif, no further support

Genes with the motif in their promoter (1393):
RrC3100_p3, RrC934_p1, RrC5809_p1, RrC38746_p1, RrC10038_p1, RrC963_p2, RrC1994_p2, RrC32608_p1, RrC16497_p1, RrC12661_p2, RrC6008_p1, RrC1986_p1, RrC11792_p1, RrC745_p5, RrC1796_p1, RrC1716_p1, RrC3540_p4, RrC15811_p1, RrC16806_p1, RrC5378_p2, RrC727_p2, RrC719_p7, RrC23896_p1, RrC16464_p2, RrC5524_p1,
RrC2790_p1, RrC7014_p3, RrC283_p9, RrC26733_p1, RrC3288_p1, RrC3681_p2, RrC14808_p1, RrC1968_p5, RrC976_p3, RrC9986_p3, RrC1494_p4, RrC3290_p3, RrC4247_p4, RrC1806_p3, RrC15910_p1, RrC974_p1, RrC4399_p2, RrC25103_p1, RrC3468_p2, RrC748_p6, RrC201_p2, RrC8794_p3, RrC700_p3, RrC161_p6, RrC7283_p2,
RrC748_p5, RrC14376_p1, RrC2292_p3, RrC5595_p1, RrC21892_p1, RrC2906_p3, RrC14992_p1, RrC580_p5, RrC413_p3, RrC4309_p1, RrC9881_p2, RrC11039_p2, RrC12510_p1, RrC26647_p1, RrC12430_p1, RrC841_p4, RrC1270_p1, RrC9973_p1, RrC6870_p2, RrC18124_p1, RrC6012_p1, RrC13103_p1, RrC2318_p3, RrC251_p3, RrC632_p1,
RrC2421_p1, RrC11_p19, RrC37043_p1, RrC1210_p5, RrC3693_p1, RrC19553_p1, RrC8714_p1, RrC25533_p1, RrC1719_p3, RrC2891_p1, RrC312_p4, RrC2123_p3, RrC2805_p2, RrC28949_p1, RrC283_p8, RrC26622_p1, RrC10244_p1, RrC6041_p1, RrC1299_p5, RrC9435_p1, RrC2871_p1, RrC1195_p1, RrC544_p7, RrC717_p2, RrC8979_p1,
RrC6272_p1, RrC2093_p4, RrC12676_p1, RrC483_p1, RrC2055_p7, RrC7288_p1, RrC18251_p1, RrC17477_p1, RrC6028_p1, RrC1829_p7, RrC9185_p1, RrC4771_p1, RrC12808_p2, RrC2063_p1, RrC6417_p1, RrC1733_p1, RrC23393_p1, RrC243_p5, RrC19395_p1, RrC138_p8, RrC11176_p2, RrC11179_p1, RrC3092_p2, RrC5674_p1, RrC26246_p1,
RrC12414_p1, RrC1798_p3, RrC3624_p4, RrC238_p2, RrC9877_p1, RrC1831_p2, RrC40_p10, RrC450_p3, RrC9598_p1, RrC3191_p3, RrC7_p3, RrC4120_p1, RrC7463_p4, RrC728_p2, RrC865_p1, RrC1663_p1, RrC42_p5, RrC29972_p1, RrC2053_p1, RrC762_p2, RrC5812_p2, RrC4640_p2, RrC14285_p1, RrC793_p4, RrC117_p10,
RrC283_p6, RrC8087_p1, RrC836_p7, RrC116_p7, RrC183_p8, RrC575_p6, RrC3408_p1, RrC343_p2, RrC4483_p3, RrC15046_p1, RrC6272_p3, RrC9352_p2, RrC17780_p1, RrC800_p2, RrC4663_p1, RrC17569_p1, RrC1798_p4, RrC14880_p1, RrC4251_p2, RrC3416_p2, RrC1198_p5, RrC3492_p2, RrC2542_p1, RrC4869_p2, RrC376_p9,
RrC9143_p2, RrC912_p4, RrC8281_p3, RrC1397_p2, RrC257_p1, RrC6630_p3, RrC1459_p4, RrC7_p12, RrC9878_p1, RrC17028_p1, RrC1254_p1, RrC6155_p2, RrC858_p2, RrC7076_p2, RrC1443_p1, RrC215_p3, RrC460_p1, RrC3229_p4, RrC5978_p1, RrC26095_p1, RrC5781_p1, RrC7143_p1, RrC1067_p5, RrC14015_p1, RrC25258_p1,
RrC3939_p1, RrC1909_p3, RrC19732_p1, RrC623_p4, RrC5633_p2, RrC1369_p4, RrC1454_p7, RrC19341_p1, RrC9759_p3, RrC4530_p1, RrC478_p2, RrC9926_p1, RrC15685_p1, RrC2297_p3, RrC6470_p3, RrC15660_p2, RrC1431_p5, RrC3836_p2, RrC4283_p1, RrC5679_p2, RrC3560_p2, RrC692_p2, RrC21298_p2, RrC3513_p1, RrC15544_p1,
RrC197_p8, RrC2551_p3, RrC14060_p1, RrC3657_p2, RrC6150_p1, RrC721_p2, RrC1618_p3, RrC12009_p2, RrC18713_p1, RrC517_p3, RrC4299_p3, RrC25227_p1, RrC306_p7, RrC10_p9, RrC845_p5, RrC11090_p1, RrC14065_p2, RrC3657_p1, RrC169_p2, RrC1151_p3, RrC10272_p1, RrC364_p5, RrC759_p1, RrC11855_p1, RrC2856_p2,
RrC13458_p1, RrC10026_p1, RrC4068_p1, RrC2578_p1, RrC12310_p1, RrC41_p9, RrC11715_p2, RrC490_p5, RrC2902_p3, RrC106_p2, RrC16563_p1, RrC17196_p1, RrC108_p5, RrC16566_p1, RrC5629_p1, RrC1966_p2, RrC25487_p1, RrC3636_p2, RrC3225_p3, RrC612_p8, RrC6593_p1, RrC8619_p2, RrC4078_p2, RrC49_p2, RrC95_p3,
RrC5721_p2, RrC10817_p2, RrC10649_p1, RrC1117_p6, RrC5115_p2, RrC9399_p1, RrC6403_p2, RrC9887_p1, RrC3309_p1, RrC130_p9, RrC403_p7, RrC2978_p3, RrC14343_p2, RrC1854_p1, RrC1292_p2, RrC4555_p3, RrC2311_p3, RrC512_p2, RrC13886_p2, RrC2790_p2, RrC1299_p4, RrC28677_p1, RrC1148_p3, RrC6458_p2, RrC8129_p2,
RrC862_p6, RrC7450_p2, RrC2086_p2, RrC3173_p5, RrC1318_p7, RrC10148_p1, RrC2622_p3, RrC38438_p1, RrC5857_p2, RrC11310_p1, RrC7844_p2, RrC3899_p3, RrC2831_p4, RrC6915_p1, RrC688_p1, RrC10716_p1, RrC6916_p1, RrC923_p4, RrC1151_p6, RrC27111_p1, RrC1008_p3, RrC3953_p2, RrC17148_p1, RrC4565_p1, RrC283_p7,
RrC6772_p3, RrC8909_p1, RrC1369_p5, RrC16195_p1, RrC11510_p2, RrC138_p7, RrC3851_p3, RrC578_p7, RrC369_p6, RrC20345_p1, RrC5811_p3, RrC3922_p1, RrC430_p4, RrC17697_p1, RrC4750_p1, RrC4064_p2, RrC6962_p2, RrC237_p9, RrC8888_p6, RrC11603_p1, RrC959_p7, RrC3253_p6, RrC6156_p1, RrC32317_p1, RrC1609_p1,
RrC821_p1, RrC3582_p5, RrC7581_p2, RrC10962_p1, RrC1119_p1, RrC31317_p1, RrC993_p2, RrC2978_p4, RrC20782_p1, RrC32174_p1, RrC3047_p1, RrC5840_p1, RrC860_p3, RrC385_p5, RrC3728_p3, RrC1047_p3, RrC20064_p1, RrC13448_p1, RrC22816_p1, RrC267_p4, RrC8663_p2, RrC8124_p1, RrC324_p3, RrC2269_p4, RrC1327_p2,
RrC2678_p1, RrC3689_p1, RrC16933_p1, RrC9869_p1, RrC14446_p1, RrC4114_p1, RrC178_p9, RrC21189_p1, RrC6316_p2, RrC141_p1, RrC156_p10, RrC2902_p2, RrC10501_p2, RrC251_p4, RrC555_p5, RrC1198_p4, RrC13757_p1, RrC7205_p3, RrC40_p7, RrC4342_p1, RrC559_p3, RrC16194_p1, RrC3639_p4, RrC1346_p3, RrC8798_p1,
RrC91_p4, RrC9688_p1, RrC343_p5, RrC8006_p1, RrC930_p4, RrC4_p1, RrC7138_p2, RrC900_p3, RrC38676_p1, RrC6029_p2, RrC2364_p4, RrC13500_p1, RrC3936_p6, RrC289_p2, RrC5456_p3, RrC1369_p3, RrC5048_p1, RrC6731_p3, RrC33465_p1, RrC3450_p4, RrC5767_p1, RrC8137_p1, RrC11881_p1, RrC8207_p3, RrC14398_p2,
RrC366_p5, RrC2024_p4, RrC91_p3, RrC2770_p2, RrC2518_p1, RrC1496_p2, RrC227_p3, RrC368_p1, RrC1519_p4, RrC20065_p1, RrC1034_p10, RrC201_p4, RrC18830_p1, RrC14343_p1, RrC2708_p2, RrC8309_p2, RrC53_p11, RrC4163_p1, RrC5046_p2, RrC22895_p1, RrC6533_p3, RrC11773_p1, RrC660_p7, RrC3055_p1, RrC4958_p1,
RrC300_p9, RrC2490_p3, RrC2334_p2, RrC444_p2, RrC14740_p1, RrC3308_p1, RrC4910_p2, RrC13385_p2, RrC2310_p2, RrC533_p6, RrC22411_p1, RrC1369_p2, RrC708_p1, RrC390_p6, RrC4995_p2, RrC4456_p1, RrC1934_p5, RrC6884_p1, RrC25081_p1, RrC2971_p3, RrC20593_p1, RrC2018_p4, RrC3825_p1, RrC313_p7, RrC31214_p1,
RrC882_p2, RrC2502_p3, RrC1978_p2, RrC232_p4, RrC23650_p1, RrC6148_p2, RrC2856_p5, RrC27218_p1, RrC770_p4, RrC1982_p6, RrC2601_p3, RrC9710_p2, RrC701_p3, RrC5023_p2, RrC11603_p2, RrC8767_p1, RrC11248_p1, RrC11863_p1, RrC857_p8, RrC9362_p1, RrC15949_p1, RrC3082_p3, RrC74_p4, RrC1987_p2, RrC5088_p1,
RrC18319_p1, RrC8361_p1, RrC919_p2, RrC1057_p5, RrC15158_p1, RrC1288_p2, RrC1198_p6, RrC1216_p3, RrC6226_p4, RrC5517_p2, RrC2526_p4, RrC6286_p1, RrC3344_p1, RrC196_p1, RrC19037_p1, RrC12834_p1, RrC347_p7, RrC28064_p1, RrC2278_p4, RrC1232_p6, RrC5213_p1, RrC1731_p3, RrC13406_p1, RrC573_p1, RrC7443_p2,
RrC2914_p1, RrC35111_p1, RrC6356_p1, RrC2856_p3, RrC312_p3, RrC25018_p1, RrC4370_p1, RrC10405_p1, RrC172_p4, RrC2508_p1, RrC7569_p4, RrC191_p3, RrC4006_p1, RrC7956_p2, RrC4022_p3, RrC12155_p2, RrC6843_p3, RrC12600_p1, RrC5219_p2, RrC1432_p2, RrC2361_p4, RrC3926_p4, RrC2438_p1, RrC8029_p3, RrC1084_p9,
RrC10455_p1, RrC974_p7, RrC4332_p2, RrC3788_p1, RrC877_p3, RrC16556_p2, RrC6279_p2, RrC146_p6, RrC269_p8, RrC2512_p1, RrC7781_p1, RrC13500_p2, RrC4058_p3, RrC4591_p4, RrC2047_p2, RrC5162_p2, RrC1093_p2, RrC3427_p1, RrC4685_p2, RrC56_p2, RrC128_p7, RrC2112_p5, RrC829_p5, RrC1886_p5, RrC2121_p3,
RrC18677_p1, RrC29754_p1, RrC23220_p1, RrC7162_p2, RrC4336_p4, RrC565_p5, RrC5789_p3, RrC1787_p2, RrC1057_p6, RrC8813_p2, RrC2407_p1, RrC2916_p1, RrC9991_p1, RrC19315_p1, RrC55_p4, RrC10453_p2, RrC7265_p3, RrC24751_p1, RrC6739_p1, RrC3617_p4, RrC1305_p1, RrC2928_p1, RrC14514_p1, RrC2110_p3, RrC6215_p2,
RrC1881_p4, RrC2718_p1, RrC1569_p1, RrC3747_p3, RrC2021_p3, RrC701_p7, RrC1375_p1, RrC1034_p2, RrC5175_p3, RrC613_p3, RrC449_p3, RrC3190_p3, RrC3124_p4, RrC11408_p1, RrC272_p7, RrC1653_p2, RrC7981_p1, RrC418_p10, RrC24_p2, RrC2248_p1, RrC4588_p4, RrC29869_p1, RrC5400_p1, RrC1179_p2, RrC2845_p1,
RrC2596_p4, RrC684_p7, RrC978_p5, RrC27266_p1, RrC1153_p5, RrC1502_p3, RrC3674_p2, RrC4192_p1, RrC16479_p2, RrC4378_p1, RrC1839_p2, RrC5984_p2, RrC2036_p2, RrC336_p7, RrC8406_p2, RrC628_p8, RrC9599_p1, RrC31066_p1, RrC6245_p2, RrC21356_p1, RrC164_p4, RrC14324_p2, RrC5098_p2, RrC10710_p2, RrC622_p1,
RrC2003_p5, RrC2755_p1, RrC11821_p2, RrC1664_p1, RrC4267_p1, RrC9645_p1, RrC2372_p2, RrC1496_p4, RrC23_p9, RrC13534_p1, RrC8781_p1, RrC345_p2, RrC14150_p1, RrC8500_p2, RrC9045_p1, RrC8439_p3, RrC13983_p2, RrC354_p8, RrC1695_p2, RrC9695_p2, RrC16818_p1, RrC5846_p1, RrC1496_p5, RrC522_p2, RrC1018_p2,
RrC9370_p1, RrC1853_p1, RrC953_p3, RrC10562_p1, RrC5290_p1, RrC1118_p1, RrC30193_p1, RrC876_p4, RrC109_p3, RrC18000_p1, RrC519_p5, RrC8600_p4, RrC21143_p1, RrC11282_p2, RrC2039_p4, RrC1916_p1, RrC56_p3, RrC807_p9, RrC8077_p2, RrC3147_p4, RrC1429_p2, RrC23680_p1, RrC7729_p2, RrC2500_p3, RrC10304_p2,
RrC804_p6, RrC396_p13, RrC3253_p1, RrC883_p3, RrC8464_p1, RrC2235_p4, RrC44092_p1, RrC6877_p1, RrC1657_p4, RrC6689_p1, RrC14358_p1, RrC1176_p2, RrC4039_p2, RrC2_p20, RrC41_p6, RrC8_p12, RrC14261_p1, RrC21_p10, RrC100_p7, RrC1569_p2, RrC1656_p3, RrC497_p4, RrC4175_p3, RrC8812_p2, RrC8976_p3,
RrC3395_p1, RrC5633_p1, RrC24830_p1, RrC2_p16, RrC19369_p1, RrC1034_p3, RrC2797_p2, RrC6347_p1, RrC179_p5, RrC550_p2, RrC12662_p2, RrC2292_p5, RrC2486_p4, RrC1364_p4, RrC1244_p5, RrC700_p8, RrC4452_p1, RrC909_p2, RrC1239_p4, RrC1902_p1, RrC9049_p1, RrC1416_p2, RrC632_p2, RrC13799_p1, RrC6141_p1,
RrC933_p7, RrC13121_p1, RrC937_p7, RrC25500_p2, RrC1198_p3, RrC6326_p2, RrC3116_p1, RrC1883_p1, RrC18081_p1, RrC3825_p2, RrC524_p5, RrC12744_p1, RrC48_p3, RrC11938_p1, RrC1688_p1, RrC11655_p2, RrC11857_p1, RrC2092_p3, RrC2691_p2, RrC3997_p2, RrC237_p10, RrC13510_p1, RrC12782_p2, RrC55_p3, RrC3342_p2,
RrC8179_p2, RrC1476_p1, RrC38182_p1, RrC3962_p5, RrC2642_p2, RrC21418_p1, RrC2557_p2, RrC6_p7, RrC10808_p1, RrC7771_p1, RrC3443_p3, RrC12242_p1, RrC22444_p1, RrC1543_p3, RrC189_p2, RrC2196_p1, RrC10626_p1, RrC4938_p1, RrC8414_p3, RrC9759_p2, RrC10634_p2, RrC10603_p1, RrC229_p9, RrC7187_p2, RrC7759_p3,
RrC2490_p5, RrC4874_p1, RrC152_p4, RrC21594_p2, RrC28020_p1, RrC1339_p3, RrC1226_p2, RrC2639_p3, RrC7348_p2, RrC3076_p2, RrC1441_p3, RrC5370_p3, RrC19_p5, RrC18575_p1, RrC18965_p1, RrC1839_p3, RrC4022_p4, RrC24789_p1, RrC32557_p1, RrC7662_p1, RrC5740_p3, RrC48_p6, RrC9518_p1, RrC3953_p1, RrC6543_p2,
RrC4541_p1, RrC3660_p4, RrC1798_p1, RrC1233_p5, RrC7030_p1, RrC3785_p2, RrC5155_p5, RrC655_p3, RrC2296_p1, RrC1743_p6, RrC4972_p1, RrC66_p7, RrC8_p13, RrC11809_p1, RrC2203_p2, RrC7870_p2, RrC8439_p4, RrC1836_p1, RrC7470_p1, RrC621_p3, RrC33438_p1, RrC1580_p2, RrC879_p4, RrC8571_p2, RrC1009_p3,
RrC7416_p1, RrC2114_p2, RrC1347_p2, RrC6263_p1, RrC724_p3, RrC177_p1, RrC11282_p1, RrC12659_p1, RrC23368_p1, RrC375_p1, RrC8077_p1, RrC3138_p3, RrC9695_p3, RrC1101_p1, RrC1260_p4, RrC15934_p1, RrC11852_p1, RrC6934_p1, RrC11847_p1, RrC17654_p1, RrC857_p4, RrC2395_p2, RrC6887_p2, RrC3841_p2, RrC3148_p2,
RrC10194_p2, RrC726_p3, RrC742_p6, RrC61_p1, RrC1961_p4, RrC1594_p3, RrC5698_p2, RrC4784_p1, RrC1382_p5, RrC1046_p3, RrC4544_p1, RrC61_p3, RrC2745_p1, RrC2903_p3, RrC8174_p3, RrC62886_p1, RrC1271_p2, RrC1838_p1, RrC2356_p3, RrC133_p6, RrC8400_p1, RrC2108_p2, RrC73_p9, RrC3936_p5, RrC2774_p2,
RrC2196_p2, RrC3926_p1, RrC999_p1, RrC9138_p1, RrC13069_p2, RrC56650_p1, RrC3527_p2, RrC28543_p1, RrC6292_p1, RrC808_p4, RrC8663_p1, RrC14951_p1, RrC1024_p3, RrC2271_p4, RrC211_p3, RrC15477_p1, RrC4558_p3, RrC651_p2, RrC16764_p1, RrC3861_p3, RrC1342_p5, RrC3450_p2, RrC15_p12, RrC909_p1, RrC6005_p2,
RrC2657_p2, RrC21582_p1, RrC7891_p1, RrC24972_p1, RrC13085_p2, RrC4580_p2, RrC2186_p1, RrC9546_p1, RrC494_p7, RrC1093_p1, RrC9_p10, RrC5067_p1, RrC1257_p3, RrC2304_p1, RrC1672_p3, RrC4497_p1, RrC26091_p1, RrC162_p4, RrC4019_p1, RrC3607_p1, RrC3811_p2, RrC16_p3, RrC2123_p4, RrC639_p1, RrC8322_p2,
RrC537_p3, RrC2254_p2, RrC2660_p3, RrC3997_p4, RrC30516_p1, RrC8440_p2, RrC14457_p1, RrC5570_p2, RrC27119_p1, RrC4847_p2, RrC707_p3, RrC10216_p1, RrC2878_p1, RrC9136_p1, RrC16336_p1, RrC5131_p3, RrC53_p4, RrC878_p3, RrC18806_p1, RrC1414_p3, RrC1051_p5, RrC7066_p1, RrC7008_p1, RrC8951_p2, RrC397_p3,
RrC908_p7, RrC4287_p1, RrC4584_p4, RrC13027_p1, RrC3229_p5, RrC6659_p1, RrC5189_p2, RrC942_p5, RrC360_p7, RrC10864_p2, RrC41997_p1, RrC42878_p1, RrC9321_p1, RrC284_p7, RrC2234_p3, RrC4985_p1, RrC4304_p3, RrC15522_p1, RrC1246_p3, RrC2651_p1, RrC843_p1, RrC2112_p4, RrC7651_p1, RrC1522_p4, RrC123_p8,
RrC50751_p1, RrC8529_p1, RrC14265_p1, RrC601_p1, RrC15263_p1, RrC18360_p1, RrC1448_p1, RrC7383_p1, RrC483_p5, RrC28007_p1, RrC840_p1, RrC21010_p1, RrC3927_p4, RrC13086_p1, RrC23852_p1, RrC2704_p4, RrC19208_p1, RrC1115_p1, RrC1404_p2, RrC3530_p2, RrC1630_p2, RrC213_p3, RrC4195_p1, RrC21588_p1, RrC2663_p5,
RrC9511_p2, RrC20248_p1, RrC1512_p4, RrC1822_p1, RrC8812_p1, RrC33157_p1, RrC20866_p1, RrC27_p5, RrC2093_p3, RrC3475_p5, RrC6506_p1, RrC15476_p1, RrC385_p2, RrC2111_p4, RrC5246_p3, RrC8157_p2, RrC20833_p1, RrC948_p2, RrC311_p7, RrC10483_p1, RrC15025_p2, RrC44892_p1, RrC796_p5, RrC8058_p1, RrC3450_p3,
RrC7423_p1, RrC21384_p1, RrC916_p1, RrC9785_p1, RrC15163_p1, RrC2490_p4, RrC16918_p1, RrC16455_p1, RrC13010_p1, RrC3782_p3, RrC12907_p2, RrC3435_p3, RrC415_p4, RrC86_p3, RrC23990_p1, RrC7781_p2, RrC9877_p2, RrC6357_p2, RrC577_p6, RrC4005_p2, RrC4426_p2, RrC6598_p1, RrC37743_p1, RrC339_p9, RrC12835_p1,
RrC14305_p1, RrC3782_p4, RrC881_p7, RrC610_p6, RrC473_p3, RrC2536_p2, RrC160_p7, RrC4083_p2, RrC2060_p1, RrC14506_p1, RrC15515_p1, RrC317_p3, RrC1529_p1, RrC11627_p1, RrC1805_p4, RrC262_p3, RrC4480_p1, RrC3249_p2, RrC190_p2, RrC786_p3, RrC5473_p3, RrC2121_p2, RrC1556_p1, RrC751_p5, RrC293_p2,
RrC2330_p2, RrC1446_p4, RrC4847_p1, RrC13592_p1, RrC1165_p6, RrC18822_p1, RrC546_p2, RrC1331_p2, RrC4346_p3, RrC40395_p1, RrC5712_p1, RrC13067_p1, RrC1282_p6, RrC3121_p3, RrC13113_p1, RrC2086_p3, RrC634_p2, RrC3229_p6, RrC1645_p1, RrC2946_p3, RrC16215_p1, RrC2135_p1, RrC14730_p1, RrC2001_p4, RrC1609_p2,
RrC6260_p2, RrC14087_p1, RrC1404_p3, RrC1754_p5, RrC9310_p1, RrC3416_p1, RrC573_p2, RrC4789_p1, RrC9560_p4, RrC10806_p1, RrC1915_p5, RrC30817_p1, RrC8735_p2, RrC5721_p3, RrC6376_p1, RrC4452_p2, RrC8468_p1, RrC1259_p1, RrC2071_p3, RrC4468_p3, RrC2116_p2, RrC2945_p3, RrC1287_p4, RrC37529_p1, RrC1362_p2,
RrC1258_p1, RrC13358_p1, RrC738_p1, RrC906_p2, RrC11718_p2, RrC13718_p1, RrC30397_p1, RrC4963_p3, RrC4125_p2, RrC18516_p2, RrC432_p7, RrC1723_p3, RrC1635_p7, RrC4424_p5, RrC13688_p2, RrC1318_p4, RrC2556_p1, RrC25984_p1, RrC4216_p1, RrC783_p2, RrC422_p1, RrC1133_p1, RrC10807_p1, RrC13859_p1, RrC965_p5,
RrC11510_p1, RrC22192_p1, RrC5271_p2, RrC4890_p2, RrC4468_p2, RrC2358_p3, RrC4164_p4, RrC900_p1, RrC282_p7, RrC9560_p3, RrC604_p9, RrC36054_p1, RrC8027_p1, RrC19460_p1, RrC7180_p1, RrC4223_p3, RrC4399_p3, RrC2713_p3, RrC5832_p1, RrC360_p6, RrC5392_p3, RrC3739_p3, RrC5139_p1, RrC4037_p2, RrC11663_p1,
RrC1298_p1, RrC325_p7, RrC2461_p4, RrC28113_p1, RrC798_p2, RrC154_p8, RrC48_p7, RrC1543_p4, RrC4058_p2, RrC1045_p1, RrC173_p4, RrC6533_p2, RrC4097_p1, RrC9871_p1, RrC1082_p2, RrC2822_p3, RrC11858_p3, RrC719_p9, RrC22087_p1, RrC16863_p1, RrC2001_p2, RrC11456_p1, RrC5666_p1, RrC3347_p3, RrC857_p3,
RrC17082_p2, RrC1308_p4, RrC7164_p1, RrC1036_p3, RrC5553_p1, RrC1329_p3, RrC113_p3, RrC24758_p1, RrC4990_p1, RrC9946_p2, RrC28623_p1, RrC751_p4, RrC800_p5, RrC1702_p4, RrC8502_p1, RrC16179_p1, RrC9639_p1, RrC30282_p1, RrC1841_p5, RrC662_p5, RrC5132_p3, RrC1022_p1, RrC621_p2, RrC391_p6, RrC2238_p4,
RrC896_p4, RrC973_p2, RrC3414_p3, RrC1_p9, RrC32038_p1, RrC997_p1, RrC2884_p2, RrC544_p2, RrC2067_p1, RrC877_p5, RrC2138_p1, RrC2030_p2, RrC4255_p1, RrC128_p8, RrC2903_p4, RrC11126_p1, RrC800_p6, RrC2287_p1, RrC616_p3, RrC25_p12, RrC317_p8, RrC2669_p2, RrC2717_p1, RrC11757_p1, RrC1729_p3,
RrC16335_p1, RrC3480_p3, RrC2332_p1, RrC5098_p1, RrC3531_p3, RrC7688_p1, RrC1531_p6, RrC4540_p1, RrC20098_p1, RrC6215_p3, RrC11750_p2, RrC272_p1, RrC4423_p2, RrC8998_p1, RrC259_p4, RrC314_p6, RrC17325_p1, RrC6422_p1, RrC1930_p2, RrC565_p4, RrC796_p4, RrC10211_p2, RrC10705_p1, RrC3753_p3, RrC5264_p2,
RrC1151_p5, RrC10405_p2, RrC15868_p1, RrC7245_p1, RrC8080_p3, RrC6267_p2, RrC300_p2, RrC5096_p1, RrC1483_p3, RrC1096_p4, RrC14802_p1, RrC15448_p1, RrC5327_p3, RrC17050_p1, RrC69_p1, RrC4663_p2, RrC1627_p3, RrC368_p3, RrC12439_p1, RrC83_p8, RrC3775_p3, RrC13129_p1, RrC2001_p3, RrC9701_p1, RrC4969_p3,
RrC20570_p1, RrC4309_p2, RrC674_p8, RrC2090_p4, RrC4742_p4, RrC6829_p4, RrC11672_p1, RrC12529_p1, RrC3415_p3, RrC232_p2, RrC4860_p1, RrC3685_p1, RrC3906_p3, RrC667_p1, RrC21835_p1, RrC5543_p1, RrC3786_p2, RrC14761_p2, RrC1927_p1, RrC331_p2, RrC12214_p1, RrC4405_p1, RrC3100_p4, RrC20317_p1, RrC5355_p1,
RrC4749_p2, RrC12418_p1, RrC11089_p2, RrC6036_p1, RrC1789_p1, RrC573_p4, RrC95_p7, RrC4_p16, RrC5219_p1, RrC3766_p2, RrC10142_p2, RrC4794_p1, RrC1682_p4, RrC7967_p1, RrC3836_p3, RrC4106_p2, RrC606_p11, RrC4789_p2, RrC12665_p1, RrC4673_p1, RrC790_p5, RrC3153_p2, RrC909_p4, RrC1283_p1, RrC6096_p2,
RrC1333_p4, RrC71_p2, RrC7780_p4, RrC15459_p1, RrC6452_p4, RrC164_p10, RrC27328_p1, RrC18458_p2, RrC3172_p5, RrC2365_p3, RrC25299_p1, RrC2599_p1, RrC2690_p3, RrC268_p5, RrC19928_p1, RrC1135_p2, RrC22817_p1, RrC571_p4
